trehalose degradation II (cytosolic)

Organism: Cucumis sativus
Source: CucumberCyc enzyme list, placed on PMN pathways by enzyme name (computationally predicted pathway/genome database)

Identifier: PWY0-1182
Pathway class: Trehalose Degradation
Linked pathways: α,α-trehalose -> trehalose biosynthesis I; β-D-glucose 6-phosphate -> glycolysis I (from glucose 6-phosphate)
Evidence in the reference record: experimental

Summary (from the reference record of this pathway):
General information: Until recently, the existence of α,α-trehalose (a disaccharide widespread among microorganisms and invertebrates and involved in stress protection, particularly with regard to desiccation, freezing, and heat stress), in vascular plants was under debate. However, trehalose has since been shown to be present in Arabidopsis [PMID 11161063, 11520870]. Trehalase, the enzyme activity that hydrolyses α,α-trehalose, is present in all organs of higher plants, with the highest activities in flowers. In Arabidopsis, trehalase activity is present in multiple tissues and it is particularly high in flowers [PMID 11161063]. In Arabidopsis, the formation of Clubroot, a disease characterized by stunted growth and by gall formation in the root system of infected plants, resulted in a strong increase in trehalase activity in the roots (including the hypocotyls) [PMID 12118885].

Reactions in order:
1. α,α-trehalose + H2O => β-D-glucopyranose + α-D-glucopyranose (EC 3.2.1.28; TREHALA-RXN; location: periplasm (sensu Gram-negative Bacteria), cytosol)
   enzyme: trehalase, encoded by Cucsa.303880
2. D-glucopyranose + ATP => D-glucopyranose 6-phosphate + ADP + H+ (EC 2.7.1.1, 2.7.1.2; GLUCOKIN-RXN)
   enzyme: hexokinase, encoded by Cucsa.116670, Cucsa.116690, Cucsa.124020, Cucsa.333900, Cucsa.343000, Cucsa.170370, Cucsa.103600, Cucsa.288790

Genes (9): Cucsa.303880, Cucsa.116670, Cucsa.116690, Cucsa.124020, Cucsa.333900, Cucsa.343000, Cucsa.170370, Cucsa.103600, Cucsa.288790
